# Lipid metabolism > lipid degradation > sphingolipid degradation > glucosylceramidase (GCD)

Organism: Lolium perenne
Source: MapMan bin assignment (PLAZA 5.0)

Genes assigned to this bin (4):
- V3.Lp_chr4_0G10666
- V3.Lp_chr1_0G8378
- V3.Lp_chr7_0.1G7876
- V3.Lp_chr2_0G9272

Identifier: 5.7.5.1
Parent bin: Lipid metabolism > lipid degradation > sphingolipid degradation
